MapMan bin: Secondary metabolism > betaines > glycinebetaine biosynthesis > choline monooxygenase
Species: Pisum sativum
Database: MapMan bin assignment (PLAZA 5.0)
Identifier: 9.3.1.1
Parent bin: Secondary metabolism > betaines > glycinebetaine biosynthesis

Genes assigned to this bin (1):
- Psat4g014320
